# Quorum sensing - Sulfurimonas autotrophica
KEGG pathway sua02024
Organism: Sulfurimonas autotrophica (Prokaryotes > Bacteria > Campylobacterota > Sulfurimonas)
Derived from the reference map by orthology, which does not show that the pathway is active here.
Class: Cellular Processes > Cellular community - prokaryotes

Interactions and regulation (reference wiring, genes placed by orthology):
Key: -> activation, -| inhibition, => induced expression, =| repressed expression, --- binding, -+- dissociation, ..> indirect effect, -/- lost interaction, ... state change.
Saut_1938 [luxS] is linked to R-THMF (relation type not given)

Genes:
Saut_1938: quorum-sensing autoinducer 2 (AI-2), LuxS [K07173; EC 4.4.1.21]
Saut_1407: anthranilate synthase, component I [K01657; EC 4.1.3.27]
Saut_1580: anthranilate synthase, component II [K01658; EC 4.1.3.27]
Saut_1397: 3-deoxy-D-arabinoheptulosonate-7-phosphate synthase [K01626; EC 2.5.1.54]
Saut_1517: Carbohydrate kinase, FGGY [K11216; EC 2.7.1.189]
Saut_1071: AMP-dependent synthetase and ligase [K01897; EC 6.2.1.3]
Saut_0245: putative transcriptional regulator, Crp/Fnr family [K10914]
Saut_0352: GTP cyclohydrolase II [K01497; EC 3.5.4.25]
Saut_0704: riboflavin biosynthesis protein RibD [K11752; EC 3.5.4.26, 1.1.1.193]
Saut_1944: extracellular solute-binding protein family 5 [K02035]
Saut_0537: binding-protein-dependent transport systems inner membrane component [K02033]
Saut_1582: binding-protein-dependent transport systems inner membrane component [K02034]
Saut_1881: ABC transporter related protein [K02031]
Saut_1635: ABC transporter related protein [K02032]
Saut_1668: membrane protein insertase, YidC/Oxa1 family [K03217]
Saut_0312: preprotein translocase, SecE subunit [K03073]
Saut_2138: preprotein translocase, SecG subunit [K03075]
Saut_0234: protein translocase subunit secY/sec61 alpha [K03076]
Saut_0583: protein translocase subunit yajC [K03210]
Saut_1109: protein translocase subunit secA [K03070; EC 7.4.2.8]
Saut_1439: signal recognition particle-docking protein FtsY [K03110]
Saut_1760: signal recognition particle subunit FFH/SRP54 (srp54) [K03106; EC 3.6.5.4]
